A KEGG organism pathway
Organism: Zingiber officinale (ginger) (Eukaryotes > Plants > Monocots > Ginger family)
Genes are placed on KEGG's reference pathway by orthology. The organism may not use every step.

Reaction sequence 1
Step 1: Phosphoenolpyruvate + D-Erythrose 4-phosphate => 2-Dehydro-3-deoxy-D-arabino-heptonate 7-phosphate. Phosphoenolpyruvate + D-Erythrose 4-phosphate + H2O <=> 2-Dehydro-3-deoxy-D-arabino-heptonate 7-phosphate + Orthophosphate (R01826, EC 2.5.1.54). Catalysed by 3-deoxy-7-phosphoheptulonate synthase: 121981653, 121985516, 122000849, 122001679, 122005142, 122005975, 122009745, 122014950.
Step 2: 2-Dehydro-3-deoxy-D-arabino-heptonate 7-phosphate => 3-Dehydroquinate. 2-Dehydro-3-deoxy-D-arabino-heptonate 7-phosphate <=> 3-Dehydroquinate + Orthophosphate (R03083, EC 4.2.3.4). Catalysed by 3-dehydroquinate synthase: 122042653, 122047159.
Step 3: 3-Dehydroquinate <=> 3-Dehydroshikimate. 3-Dehydroquinate <=> 3-Dehydroshikimate + H2O (R03084, EC 4.2.1.10). Catalysed by 3-dehydroquinate dehydratase / shikimate dehydrogenase: 122020807, 122022748.
Step 4: 3-Dehydroshikimate <=> Shikimate. Shikimate + NADP+ <=> 3-Dehydroshikimate + NADPH + H+ (R02413, EC 1.1.1.25). Catalysed by 3-dehydroquinate dehydratase / shikimate dehydrogenase: 122020807, 122022748.
Step 5: Shikimate => Shikimate 3-phosphate. ATP + Shikimate <=> ADP + Shikimate 3-phosphate (R02412, EC 2.7.1.71). Catalysed by shikimate kinase: 122012718, 122015892, 122027595, 122029896.
Step 6: Shikimate 3-phosphate <=> 5-O-(1-Carboxyvinyl)-3-phosphoshikimate. Phosphoenolpyruvate + Shikimate 3-phosphate <=> Orthophosphate + 5-O-(1-Carboxyvinyl)-3-phosphoshikimate (R03460, EC 2.5.1.19). Catalysed by 3-phosphoshikimate 1-carboxyvinyltransferase: 121969568, 121974701, 122036095, 122053367.
Step 7: 5-O-(1-Carboxyvinyl)-3-phosphoshikimate => Chorismate. 5-O-(1-Carboxyvinyl)-3-phosphoshikimate <=> Chorismate + Orthophosphate (R01714, EC 4.2.3.5). Catalysed by chorismate synthase: 121991927, 121994765, 121995833, 122023572, 122054803.

Reaction sequence 2
Step 1: Chorismate => Anthranilate. Chorismate + Ammonia <=> Anthranilate + Pyruvate + H2O (R00985, EC 4.1.3.27). Catalysed by anthranilate synthase component I: 122001061, 122005347, 122017283, 122042001, 122046514, 122048872; anthranilate synthase component II: 122021056, 122023397. Alternatively: Chorismate + L-Glutamine <=> Anthranilate + Pyruvate + L-Glutamate (R00986, EC 4.1.3.27). Catalysed by anthranilate synthase component I: 122001061, 122005347, 122017283, 122042001, 122046514, 122048872; anthranilate synthase component II: 122021056, 122023397.
Step 2: Anthranilate <=> N-(5-Phospho-D-ribosyl)anthranilate. N-(5-Phospho-D-ribosyl)anthranilate + Diphosphate <=> Anthranilate + 5-Phospho-alpha-D-ribose 1-diphosphate (R01073, EC 2.4.2.18). Catalysed by anthranilate phosphoribosyltransferase: 121980500, 122012309, 122016495, 122037995.
Step 3: N-(5-Phospho-D-ribosyl)anthranilate <=> 1-(2-Carboxyphenylamino)-1-deoxy-D-ribulose 5-phosphate (R03509, EC 5.3.1.24). Catalysed by phosphoribosylanthranilate isomerase: 122041195, 122045697.
Step 4: 1-(2-Carboxyphenylamino)-1-deoxy-D-ribulose 5-phosphate <=> Indoleglycerol phosphate. 1-(2-Carboxyphenylamino)-1-deoxy-D-ribulose 5-phosphate <=> Indoleglycerol phosphate + CO2 + H2O (R03508, EC 4.1.1.48). Catalysed by indole-3-glycerol phosphate synthase: 121991919, 121995824, 122001424, 122023392, 122031795, 122033377, 122033462, 122051161.
Step 5: Indoleglycerol phosphate <=> L-Tryptophan. L-Serine + Indoleglycerol phosphate <=> L-Tryptophan + D-Glyceraldehyde 3-phosphate + H2O (R02722, EC 4.2.1.20). Catalysed by tryptophan synthase alpha chain: 122002076, 122006332, 122008459, 122011506, 122011507, 122015646, 122015789, 122016566; tryptophan synthase beta chain: 122027669, 122030003, 122037841, 122037842, 122053241, 122053243; tryptophan synthase beta chain: 121970920, 121976704.

Reaction sequence 3
Step 1: Chorismate <=> Prephenate (R01715, EC 5.4.99.5). Catalysed by chorismate mutase: 121973763, 121977840, 121980958, 121982291, 121984843, 121986177, 122000471, 122004638.
Step 2: Prephenate => L-Arogenate. Oxaloacetate + L-Arogenate <=> L-Aspartate + Prephenate (R01731, EC 2.6.1.78). Catalysed by bifunctional aspartate aminotransferase and glutamate/aspartate-prephenate aminotransferase: 121971164, 121976504, 121980881, 121984758. Alternatively: L-Arogenate + 2-Oxoglutarate <=> Prephenate + L-Glutamate (R07276, EC 2.6.1.79). Catalysed by bifunctional aspartate aminotransferase and glutamate/aspartate-prephenate aminotransferase: 121971164, 121976504, 121980881, 121984758.
Step 3: L-Arogenate => L-Phenylalanine. L-Arogenate <=> L-Phenylalanine + H2O + CO2 (R00691, EC 4.2.1.51, 4.2.1.91). Catalysed by arogenate/prephenate dehydratase: 121967506, 121980441, 121984349, 121993041, 121997033, 122032895, 122035163, 122041434, 122041851, 122045935, 122046374, 122051717, 122052733, 122056241.

Reaction sequence 4
Step 1: Chorismate <=> Prephenate. Reaction R01715 (121973763, 121977840, 121980958, 121982291, 121984843, 121986177, 122000471, 122004638), as in step 1 of reaction sequence 3.
Step 2: Prephenate => Phenylpyruvate. Prephenate <=> Phenylpyruvate + H2O + CO2 (R01373, EC 4.2.1.51, 4.2.1.91). Catalysed by arogenate/prephenate dehydratase: 121967506, 121980441, 121984349, 121993041, 121997033, 122032895, 122035163, 122041434, 122041851, 122045935, 122046374, 122051717, 122052733, 122056241.
Step 3: Phenylpyruvate <=> L-Phenylalanine. L-Phenylalanine + 2-Oxoglutarate <=> Phenylpyruvate + L-Glutamate (R00694, EC 2.6.1.1, 2.6.1.5, 2.6.1.9). Catalysed by aspartate aminotransferase, chloroplastic: 122031878, 122034202; tyrosine aminotransferase: 121982140, 121986016, 122032086, 122034755; histidinol-phosphate aminotransferase: 121988301, 122038694; aspartate aminotransferase, cytoplasmic: 122012384, 122016337, 122022673; aspartate aminotransferase, mitochondrial: 122020417, 122024200; bifunctional aspartate aminotransferase and glutamate/aspartate-prephenate aminotransferase: 121971164, 121976504, 121980881, 121984758.

Further reactions
- 3-(4-Hydroxyphenyl)pyruvate <=> L-Tyrosine. L-Tyrosine + 2-Oxoglutarate <=> 3-(4-Hydroxyphenyl)pyruvate + L-Glutamate (R00734, EC 2.6.1.1, 2.6.1.5, 2.6.1.9). Catalysed by aspartate aminotransferase, chloroplastic: 122031878, 122034202; tyrosine aminotransferase: 121982140, 121986016, 122032086, 122034755; histidinol-phosphate aminotransferase: 121988301, 122038694; aspartate aminotransferase, cytoplasmic: 122012384, 122016337, 122022673; aspartate aminotransferase, mitochondrial: 122020417, 122024200; bifunctional aspartate aminotransferase and glutamate/aspartate-prephenate aminotransferase: 121971164, 121976504, 121980881, 121984758.
- L-Arogenate => L-Tyrosine. L-Arogenate + NADP+ <=> L-Tyrosine + CO2 + NADPH + H+ (R00733, EC 1.3.1.78). Catalysed by arogenate dehydrogenase (NADP+), plant: 121974571, 122033170.
- Indoleglycerol phosphate <=> Indole. Indoleglycerol phosphate <=> Indole + D-Glyceraldehyde 3-phosphate (R02340, EC 4.2.1.20). Catalysed by tryptophan synthase alpha chain: 122002076, 122006332, 122008459, 122011506, 122011507, 122015646, 122015789, 122016566; tryptophan synthase beta chain: 122027669, 122030003, 122037841, 122037842, 122053241, 122053243; tryptophan synthase beta chain: 121970920, 121976704.
- Indole => L-Tryptophan. L-Serine + Indole <=> L-Tryptophan + H2O (R00674, EC 4.2.1.20). Catalysed by tryptophan synthase alpha chain: 122002076, 122006332, 122008459, 122011506, 122011507, 122015646, 122015789, 122016566; tryptophan synthase beta chain: 122027669, 122030003, 122037841, 122037842, 122053241, 122053243; tryptophan synthase beta chain: 121970920, 121976704.

Compounds on the reference map, across all species
Phosphoenolpyruvate; L-Tryptophan; L-Phenylalanine; L-Tyrosine; Anthranilate; 5-Phospho-alpha-D-ribose 1-diphosphate; Phenylpyruvate; 3,4-Dihydroxybenzoate; Chorismate; Prephenate; D-Erythrose 4-phosphate; Quinate; D-Fructose 1,6-bisphosphate; L-Aspartate 4-semialdehyde; Indole; Shikimate; 3-Hydroxybenzoate; L-Arogenate; 3-Dehydroquinate; D-Fructose 1-phosphate; 3-(4-Hydroxyphenyl)pyruvate; 5-O-(1-Carboxyvinyl)-3-phosphoshikimate; 1-(2-Carboxyphenylamino)-1-deoxy-D-ribulose 5-phosphate; 3-Dehydroshikimate; Shikimate 3-phosphate; Indoleglycerol phosphate; N-(5-Phospho-D-ribosyl)anthranilate; 2-Dehydro-3-deoxy-D-arabino-heptonate 7-phosphate; 6-Deoxy-5-ketofructose 1-phosphate; 2-Amino-3,7-dideoxy-D-threo-hept-6-ulosonic acid; L-Homophenylalanine; 2-Oxo-4-phenylbutyric acid; 2-Benzylmalic acid; 3-Benzylmalic acid; (4R,5R)-4,5-Dihydroxycyclohexa-1(6),2-diene-1-carboxylate

The pathway described above: Phenylalanine, tyrosine and tryptophan biosynthesis - Zingiber officinale (ginger)
KEGG pathway zof00400
Class: Metabolism > Amino acid metabolism

Modules complete in this genome
- Shikimate pathway, phosphoenolpyruvate + erythrose-4P => chorismate (M00022)
- Tryptophan biosynthesis, chorismate => tryptophan (M00023)
- Tyrosine biosynthesis, chorismate => arogenate => tyrosine (M00040)
- Phenylalanine biosynthesis, chorismate => arogenate => phenylalanine (M00910)

Related pathways
- Glycolysis / Gluconeogenesis; Pentose phosphate pathway; Ubiquinone and other terpenoid-quinone biosynthesis; Tyrosine metabolism; Phenylalanine metabolism; Tryptophan metabolism; Carbon fixation by Calvin cycle; Folate biosynthesis; Indole alkaloid biosynthesis; Phenylpropanoid biosynthesis; Isoquinoline alkaloid biosynthesis; Tropane, piperidine and pyridine alkaloid biosynthesis; Glucosinolate biosynthesis
